# Glycerolipid metabolism - Candidatus Andeanibacterium colombiense
KEGG pathway acob00561
Organism: Candidatus Andeanibacterium colombiense (Prokaryotes > Bacteria > Alphaproteobacteria > Andeanibacterium)
The steps and any description are KEGG's general ones. This genome's genes are matched to them by orthology.
Class: Metabolism > Lipid metabolism

Reactions
- 1-Acyl-sn-glycerol 3-phosphate => Phosphatidate. Phosphatidate + CoA <=> 1-Acyl-sn-glycerol 3-phosphate + Acyl-CoA (R02241, EC 2.3.1.51). Catalysed by 1-acyl-sn-glycerol-3-phosphate acyltransferase: P0Y56_08440.
- 1-Acylglycerol => Glycerol. 1-Acylglycerol + H2O <=> Glycerol + Fatty acid (R01351, EC 3.1.1.23). Catalysed by acylglycerol lipase: P0Y56_05830.
- Glycerol => sn-Glycerol 3-phosphate. ATP + Glycerol <=> ADP + sn-Glycerol 3-phosphate (R00847, EC 2.7.1.30). Catalysed by glycerol kinase: glpK (P0Y56_13530).
- Acyl phosphate + sn-Glycerol 3-phosphate => 1-Acyl-sn-glycerol 3-phosphate. Acyl phosphate + sn-Glycerol 3-phosphate <=> 1-Acyl-sn-glycerol 3-phosphate + Orthophosphate (R12241, EC 2.3.1.275). Catalysed by acyl phosphate:glycerol-3-phosphate acyltransferase: plsY (P0Y56_00540).
- 1,2-Diacyl-sn-glycerol => 1,2-Diacyl-3-alpha-D-glucosyl-sn-glycerol. UDP-glucose + 1,2-Diacyl-sn-glycerol <=> UDP + 1,2-Diacyl-3-alpha-D-glucosyl-sn-glycerol (R10850, EC 2.4.1.337). Catalysed by 1,2-diacylglycerol 3-alpha-glucosyltransferase/glucuronosyltransferase: P0Y56_10830.
- Glycerone => Glycerone phosphate. Phosphoenolpyruvate + Glycerone <=> Pyruvate + Glycerone phosphate (R01012, EC 2.7.1.121). Catalysed by phosphoenolpyruvate---glycerone phosphotransferase subunit DhaK: P0Y56_05555; phosphoenolpyruvate---glycerone phosphotransferase subunit DhaL: dhaL (P0Y56_05550).
- D-Glyceraldehyde <=> D-Glycerate. D-Glyceraldehyde + NAD+ + H2O <=> D-Glycerate + NADH + H+ (R01752, EC 1.2.1.3). Catalysed by aldehyde dehydrogenase (NAD+): P0Y56_05795, P0Y56_13040, P0Y56_13905, P0Y56_15920, P0Y56_16330.
- D-Glycerate => 3-Phospho-D-glycerate. ATP + D-Glycerate <=> ADP + 3-Phospho-D-glycerate (R01514, EC 2.7.1.31). Catalysed by D-glycerate 3-kinase: P0Y56_16055, P0Y56_16600.
- Acyl-[acyl-carrier protein] => Acyl phosphate. Acyl-[acyl-carrier protein] + Orthophosphate <=> Acyl phosphate + Acyl-carrier protein (R12240, EC 2.3.1.274). Catalysed by phosphate acyltransferase: plsX (P0Y56_04620).
